Protein modification > phosphorylation > TKL protein kinase superfamily > URK kinase families > protein kinase (URK-2)
Phyllostachys edulis, MapMan bin assignment (PLAZA 5.0)

Identifier: 18.4.1.29.2
Parent bin: Protein modification > phosphorylation > TKL protein kinase superfamily > URK kinase families

Genes assigned to this bin (1):
- PH02Gene03991
